Clusters of the STRING functional association network
Organism: Aegilops tauschii

Mixed, incl. Sphingoid biosynthetic process, and sphinganine-1-phosphate aldolase activity: A0A453B0W4 (Fatty acid hydroxylase domain-containing protein); A0A453BAA5 (DAGKc domain-containing protein); A0A453CG82 (Lipid_DES domain-containing protein); A0A453E149 (Uncharacterized protein); A0A453F5P6 (Fatty acid hydroxylase domain-containing protein); A0A453FPC1 (DAGKc domain-containing protein); A0A453FZP6 (TLC domain-containing protein); A0A453H518 (Uncharacterized protein); A0A453IFY0 (TLC domain-containing protein); A0A453JHL5 (Neutral ceramidase); A0A453M5I9 (acidPPc domain-containing protein); A0A453MRW8 (Fatty acid hydroxylase domain-containing protein); A0A453N6K8 (Fatty acid hydroxylase domain-containing protein); A0A453PCE8 (Uncharacterized protein); A0A453RYC5 (DAGKc domain-containing protein)
Mixed, incl. Sphingoid biosynthetic process, and Ceramidase: A0A453B0W4 (Fatty acid hydroxylase domain-containing protein); A0A453BAA5 (DAGKc domain-containing protein); A0A453CG82 (Lipid_DES domain-containing protein); A0A453F5P6 (Fatty acid hydroxylase domain-containing protein); A0A453FPC1 (DAGKc domain-containing protein); A0A453H518 (Uncharacterized protein); A0A453IFY0 (TLC domain-containing protein); A0A453JHL5 (Neutral ceramidase); A0A453N6K8 (Fatty acid hydroxylase domain-containing protein); A0A453PCE8 (Uncharacterized protein)
Mixed, incl. Ceramidase, and Sphinganine kinase activity: A0A453CG82 (Lipid_DES domain-containing protein); A0A453F5P6 (Fatty acid hydroxylase domain-containing protein); A0A453FPC1 (DAGKc domain-containing protein); A0A453H518 (Uncharacterized protein); A0A453PCE8 (Uncharacterized protein)
Mixed, incl. Ribosomal L40e family, and Uncharacterized protein ycf72: A0A453CYG6 (Ubiquitin-like domain-containing protein); A0A453GPY9 (Ribosomal_L2_C domain-containing protein); A0A453JTR3 (Uncharacterized protein); A0A453MWI9 (PMEI domain-containing protein); A0A453QWQ6 (Uncharacterized protein)
Mixed, incl. Ceramide biosynthetic process, and Ceramidase activity: A0A452YPE7 (Non-lysosomal glucosylceramidase); A0A452Z8G9 (PAP2_C domain-containing protein); A0A452Z8J4 (Uncharacterized protein); A0A453BZ25 (PAP2_C domain-containing protein); A0A453F2X6 (Neutral ceramidase); A0A453FXM8 (PAP2_C domain-containing protein); A0A453G2X3 (Uncharacterized protein); A0A453H695 (EamA domain-containing protein); A0A453KPC7 (TLC domain-containing protein); A0A453KQQ9 (TLC domain-containing protein); A0A453P7D6 (DAGKc domain-containing protein); A0A453PGU2 (TLC domain-containing protein)
Mixed, incl. Sphingolipid metabolism, and Glycosylceramide metabolic process: A0A452YPE7 (Non-lysosomal glucosylceramidase); A0A453F2X6 (Neutral ceramidase); A0A453FXM8 (PAP2_C domain-containing protein); A0A453G2X3 (Uncharacterized protein); A0A453H695 (EamA domain-containing protein); A0A453P7D6 (DAGKc domain-containing protein)
Fucosidase activity: A0A453DQZ3 (Lipase_GDSL domain-containing protein); A0A453IPE6 (Glyco_hyd_65N_2 domain-containing protein); A0A453LCW1 (Uncharacterized protein); A0A453LCY1 (Uncharacterized protein); A0A453SGS7 (Glyco_hyd_65N_2 domain-containing protein)
Mixed, incl. Protein initiator methionine removal involved in protein maturation, and Ribosomal protein L16, conserved site: A0A452XDM7 (Ribosomal_L2 domain-containing protein); A0A452XHB5 (Ribosomal_L16 domain-containing protein); A0A452ZBA7 (DUF1618 domain-containing protein); A0A453ICI3 (Uncharacterized protein); A0A453RPK4 (Methionine aminopeptidase 2)
Protein import into mitochondrial matrix, and Mitochondrial import inner membrane translocase subunit TIM22: A0A452XCL3 (Uncharacterized protein); A0A452XMW6 (zf-Tim10_DDP domain-containing protein); A0A452XTM3 (DUF4005 domain-containing protein); A0A452YFZ5 (Uncharacterized protein); A0A452YMY3 (Uncharacterized protein); A0A452ZAB8 (Uncharacterized protein); A0A452ZJD6 (FCP1 homology domain-containing protein); A0A453AJS0 (Uncharacterized protein); A0A453AJU0 (Uncharacterized protein); A0A453B1B9 (Tim44 domain-containing protein); A0A453B532 (Uncharacterized protein); A0A453BCI0 (Uncharacterized protein); A0A453BZQ6 (GrpE protein homolog); A0A453CI36 (Uncharacterized protein); A0A453CM14 (Uncharacterized protein); A0A453EC80 (Uncharacterized protein); A0A453F6Y6 (FCP1 homology domain-containing protein); A0A453F7Q7 (Uncharacterized protein); A0A453FKI0 (FCP1 homology domain-containing protein); A0A453FVA6 (Uncharacterized protein); A0A453GSG5 (Uncharacterized protein); A0A453GYB3 (DUF4005 domain-containing protein); A0A453HQM4 (zf-Tim10_DDP domain-containing protein); A0A453IHX3 (Uncharacterized protein); A0A453IRR7 (Uncharacterized protein); A0A453J078 (Uncharacterized protein); A0A453J4W8 (Uncharacterized protein); A0A453JE80 (Uncharacterized protein); A0A453JXU5 (zf-Tim10_DDP domain-containing protein); A0A453K0B4 (Uncharacterized protein); A0A453KJT7 (Uncharacterized protein); A0A453LXG4 (Uncharacterized protein); A0A453LXU0 (J domain-containing protein); A0A453M323 (Uncharacterized protein); A0A453MHV9 (FCP1 homology domain-containing protein); A0A453MIW8 (Uncharacterized protein); A0A453MML0 (zf-Tim10_DDP domain-containing protein); A0A453N9S5 (Uncharacterized protein); A0A453P1L7 (Uncharacterized protein); A0A453PEH8 (Uncharacterized protein); A0A453PXV8 (Uncharacterized protein); A0A453PY98 (Uncharacterized protein); A0A453PYA3 (Uncharacterized protein)
TIM23 mitochondrial import inner membrane translocase complex, and TIM22 mitochondrial import inner membrane insertion complex: A0A452XCL3 (Uncharacterized protein); A0A452XTM3 (DUF4005 domain-containing protein); A0A452YFZ5 (Uncharacterized protein); A0A452YMY3 (Uncharacterized protein); A0A452ZJD6 (FCP1 homology domain-containing protein); A0A453AJS0 (Uncharacterized protein); A0A453AJU0 (Uncharacterized protein); A0A453B1B9 (Tim44 domain-containing protein); A0A453B532 (Uncharacterized protein); A0A453BCI0 (Uncharacterized protein); A0A453CI36 (Uncharacterized protein); A0A453CM14 (Uncharacterized protein); A0A453EC80 (Uncharacterized protein); A0A453F6Y6 (FCP1 homology domain-containing protein); A0A453F7Q7 (Uncharacterized protein); A0A453FKI0 (FCP1 homology domain-containing protein); A0A453FVA6 (Uncharacterized protein); A0A453GSG5 (Uncharacterized protein); A0A453GYB3 (DUF4005 domain-containing protein); A0A453IHX3 (Uncharacterized protein); A0A453IRR7 (Uncharacterized protein); A0A453J078 (Uncharacterized protein); A0A453J4W8 (Uncharacterized protein); A0A453JE80 (Uncharacterized protein); A0A453K0B4 (Uncharacterized protein); A0A453LXG4 (Uncharacterized protein); A0A453LXU0 (J domain-containing protein); A0A453M323 (Uncharacterized protein); A0A453MHV9 (FCP1 homology domain-containing protein); A0A453P1L7 (Uncharacterized protein); A0A453PXV8 (Uncharacterized protein); A0A453PY98 (Uncharacterized protein); A0A453PYA3 (Uncharacterized protein)
TIM23 mitochondrial import inner membrane translocase complex, and TIM22 mitochondrial import inner membrane insertion complex: A0A452YFZ5 (Uncharacterized protein); A0A452YMY3 (Uncharacterized protein); A0A452ZJD6 (FCP1 homology domain-containing protein); A0A453AJS0 (Uncharacterized protein); A0A453AJU0 (Uncharacterized protein); A0A453B1B9 (Tim44 domain-containing protein); A0A453BCI0 (Uncharacterized protein); A0A453CI36 (Uncharacterized protein); A0A453CM14 (Uncharacterized protein); A0A453EC80 (Uncharacterized protein); A0A453F6Y6 (FCP1 homology domain-containing protein); A0A453F7Q7 (Uncharacterized protein); A0A453FKI0 (FCP1 homology domain-containing protein); A0A453FVA6 (Uncharacterized protein); A0A453GSG5 (Uncharacterized protein); A0A453GYB3 (DUF4005 domain-containing protein); A0A453IHX3 (Uncharacterized protein); A0A453IRR7 (Uncharacterized protein); A0A453J078 (Uncharacterized protein); A0A453J4W8 (Uncharacterized protein); A0A453JE80 (Uncharacterized protein); A0A453K0B4 (Uncharacterized protein); A0A453LXU0 (J domain-containing protein); A0A453M323 (Uncharacterized protein); A0A453P1L7 (Uncharacterized protein); A0A453PXV8 (Uncharacterized protein); A0A453PYA3 (Uncharacterized protein)
TIM23 mitochondrial import inner membrane translocase complex, and Allinase: A0A452YFZ5 (Uncharacterized protein); A0A452YMY3 (Uncharacterized protein); A0A452ZJD6 (FCP1 homology domain-containing protein); A0A453AJS0 (Uncharacterized protein); A0A453B1B9 (Tim44 domain-containing protein); A0A453BCI0 (Uncharacterized protein); A0A453CI36 (Uncharacterized protein); A0A453CM14 (Uncharacterized protein); A0A453EC80 (Uncharacterized protein); A0A453F7Q7 (Uncharacterized protein); A0A453FKI0 (FCP1 homology domain-containing protein); A0A453FVA6 (Uncharacterized protein); A0A453GSG5 (Uncharacterized protein); A0A453GYB3 (DUF4005 domain-containing protein); A0A453IHX3 (Uncharacterized protein); A0A453IRR7 (Uncharacterized protein); A0A453J4W8 (Uncharacterized protein); A0A453JE80 (Uncharacterized protein); A0A453P1L7 (Uncharacterized protein); A0A453PXV8 (Uncharacterized protein); A0A453PYA3 (Uncharacterized protein)
Mixed, incl. Pam16, and Tim23-like: A0A452YFZ5 (Uncharacterized protein); A0A453AJS0 (Uncharacterized protein); A0A453CI36 (Uncharacterized protein); A0A453EC80 (Uncharacterized protein); A0A453FKI0 (FCP1 homology domain-containing protein); A0A453GSG5 (Uncharacterized protein); A0A453GYB3 (DUF4005 domain-containing protein); A0A453IHX3 (Uncharacterized protein); A0A453J4W8 (Uncharacterized protein); A0A453JE80 (Uncharacterized protein); A0A453PXV8 (Uncharacterized protein)
Mixed, incl. Pam16, and Mitochondrial import inner membrane translocase subunit Tim21: A0A452YFZ5 (Uncharacterized protein); A0A453AJS0 (Uncharacterized protein); A0A453CI36 (Uncharacterized protein); A0A453EC80 (Uncharacterized protein); A0A453IHX3 (Uncharacterized protein); A0A453J4W8 (Uncharacterized protein)
Mixed, incl. Pam16, and Tim23-like: A0A453FKI0 (FCP1 homology domain-containing protein); A0A453GSG5 (Uncharacterized protein); A0A453GYB3 (DUF4005 domain-containing protein); A0A453JE80 (Uncharacterized protein); A0A453PXV8 (Uncharacterized protein)
Mixed, incl. Tim23-like, and Allinase: A0A452YMY3 (Uncharacterized protein); A0A452ZJD6 (FCP1 homology domain-containing protein); A0A453B1B9 (Tim44 domain-containing protein); A0A453BCI0 (Uncharacterized protein); A0A453CM14 (Uncharacterized protein); A0A453F7Q7 (Uncharacterized protein); A0A453FVA6 (Uncharacterized protein); A0A453IRR7 (Uncharacterized protein); A0A453P1L7 (Uncharacterized protein); A0A453PYA3 (Uncharacterized protein)
Mixed, incl. Tim44-like domain, and Mitochondrial import inner membrane translocase subunit Tim21: A0A452YMY3 (Uncharacterized protein); A0A452ZJD6 (FCP1 homology domain-containing protein); A0A453B1B9 (Tim44 domain-containing protein); A0A453BCI0 (Uncharacterized protein); A0A453PYA3 (Uncharacterized protein)
Mixed, incl. Translation initiation factor 1A / IF-1, and Ribosomal protein L2, bacterial/organellar-type: A0A452XD97 (S1-like domain-containing protein); A0A452XEP4 (Ribosomal_L2_C domain-containing protein); A0A452ZBC6 (DUF1618 domain-containing protein); A0A453CRZ6 (Methionine aminopeptidase); A0A453IE95 (Uncharacterized protein)
Tim10-like, and TIM22 mitochondrial import inner membrane insertion complex: A0A452XMW6 (zf-Tim10_DDP domain-containing protein); A0A453HQM4 (zf-Tim10_DDP domain-containing protein); A0A453JXU5 (zf-Tim10_DDP domain-containing protein); A0A453MIW8 (Uncharacterized protein); A0A453N9S5 (Uncharacterized protein); A0A453PEH8 (Uncharacterized protein)
Mixed, incl. Cysteine alpha-hairpin motif superfamily, and Tim10-like: A0A452ZVA2 (CHCH domain-containing protein); A0A453B0Y8 (Uncharacterized protein); A0A453CGL4 (Uncharacterized protein); A0A453CMV8 (PUM-HD domain-containing protein); A0A453EK75 (PUM-HD domain-containing protein); A0A453H3I9 (CHCH domain-containing protein); A0A453IGS8 (COX assembly mitochondrial protein); A0A453IP80 (Sulfhydryl oxidase); A0A453K3J4 (Uncharacterized protein); A0A453KIA4 (CHCH domain-containing protein); A0A453KWY2 (Uncharacterized protein); A0A453KXJ7 (Uncharacterized protein); A0A453L9B4 (zf-Tim10_DDP domain-containing protein); A0A453LCG7 (Uncharacterized protein); A0A453MB48 (zf-Tim10_DDP domain-containing protein); A0A453PAJ9 (zf-Tim10_DDP domain-containing protein); A0A453PTP4 (Uncharacterized protein); A0A453PVZ9 (Uncharacterized protein); A0A453PW19 (Uncharacterized protein); A0A453RNE0 (zf-Tim10_DDP domain-containing protein); A0A453SY57 (Uncharacterized protein)
Mixed, incl. Tim10-like, and Cytochrome c oxidase copper chaperone: A0A452ZVA2 (CHCH domain-containing protein); A0A453CGL4 (Uncharacterized protein); A0A453H3I9 (CHCH domain-containing protein); A0A453IGS8 (COX assembly mitochondrial protein); A0A453IP80 (Sulfhydryl oxidase); A0A453K3J4 (Uncharacterized protein); A0A453KIA4 (CHCH domain-containing protein); A0A453KWY2 (Uncharacterized protein); A0A453L9B4 (zf-Tim10_DDP domain-containing protein); A0A453LCG7 (Uncharacterized protein); A0A453MB48 (zf-Tim10_DDP domain-containing protein); A0A453PAJ9 (zf-Tim10_DDP domain-containing protein); A0A453PVZ9 (Uncharacterized protein); A0A453PW19 (Uncharacterized protein); A0A453RNE0 (zf-Tim10_DDP domain-containing protein)
Tim10-like, and Cytochrome c oxidase copper chaperone: A0A453CGL4 (Uncharacterized protein); A0A453H3I9 (CHCH domain-containing protein); A0A453IP80 (Sulfhydryl oxidase); A0A453K3J4 (Uncharacterized protein); A0A453KWY2 (Uncharacterized protein); A0A453L9B4 (zf-Tim10_DDP domain-containing protein); A0A453MB48 (zf-Tim10_DDP domain-containing protein); A0A453PAJ9 (zf-Tim10_DDP domain-containing protein); A0A453PW19 (Uncharacterized protein); A0A453RNE0 (zf-Tim10_DDP domain-containing protein)
Tim10-like, and Cytochrome c oxidase copper chaperone: A0A453CGL4 (Uncharacterized protein); A0A453MB48 (zf-Tim10_DDP domain-containing protein); A0A453PAJ9 (zf-Tim10_DDP domain-containing protein); A0A453PW19 (Uncharacterized protein); A0A453RNE0 (zf-Tim10_DDP domain-containing protein)
Outer mitochondrial membrane protein complex, and E3 ubiquitin-protein ligase RNF170: A0A452ZBZ5 (Bac_surface_Ag domain-containing protein); A0A452ZI72 (Bac_surface_Ag domain-containing protein); A0A453ANC4 (Bac_surface_Ag domain-containing protein); A0A453CHQ2 (Uncharacterized protein); A0A453DF34 (Uncharacterized protein); A0A453EQT5 (Uncharacterized protein); A0A453F7W6 (Uncharacterized protein); A0A453FUS5 (Bac_surface_Ag domain-containing protein); A0A453GS33 (RING-type domain-containing protein); A0A453GS46 (Uncharacterized protein); A0A453I6Q8 (Uncharacterized protein); A0A453IQA3 (Uncharacterized protein); A0A453KEC4 (Bac_surface_Ag domain-containing protein); A0A453MEA6 (RING-type domain-containing protein); A0A453QIJ6 (Uncharacterized protein); A0A453QV13 (Metaxin); A0A453RSZ9 (Uncharacterized protein)
Outer mitochondrial membrane protein complex, and Domain of unknown function (DUF543): A0A452ZBZ5 (Bac_surface_Ag domain-containing protein); A0A452ZI72 (Bac_surface_Ag domain-containing protein); A0A453CHQ2 (Uncharacterized protein); A0A453EQT5 (Uncharacterized protein); A0A453F7W6 (Uncharacterized protein); A0A453FUS5 (Bac_surface_Ag domain-containing protein); A0A453I6Q8 (Uncharacterized protein); A0A453IQA3 (Uncharacterized protein); A0A453QIJ6 (Uncharacterized protein); A0A453QV13 (Metaxin); A0A453RSZ9 (Uncharacterized protein)
Outer mitochondrial membrane protein complex: A0A453F7W6 (Uncharacterized protein); A0A453FUS5 (Bac_surface_Ag domain-containing protein); A0A453I6Q8 (Uncharacterized protein); A0A453QV13 (Metaxin); A0A453RSZ9 (Uncharacterized protein)
Mixed, incl. Pumilio RNA-binding repeat, and Ras GTPase-activating protein-binding protein: A0A452XIF1 (Uncharacterized protein); A0A452ZMN9 (Uncharacterized protein); A0A452ZXA1 (Uncharacterized protein); A0A453ADT2 (PUM-HD domain-containing protein); A0A453AP64 (Uncharacterized protein); A0A453AX49 (Uncharacterized protein); A0A453B5C9 (Uncharacterized protein); A0A453BGV3 (Uncharacterized protein); A0A453BTV4 (Uncharacterized protein); A0A453CF50 (Uncharacterized protein); A0A453CSI9 (PUM-HD domain-containing protein); A0A453CVB9 (Phospholipid scramblase); A0A453CX50 (Dimer_Tnp_hAT domain-containing protein); A0A453D3F4 (Tafazzin family protein); A0A453D8P1 (Uncharacterized protein); A0A453FWY8 (PUM-HD domain-containing protein); A0A453G5G9 (Uncharacterized protein); A0A453GFP8 (PlsC domain-containing protein); A0A453GIN3 (Uncharacterized protein); A0A453GWH0 (PUM-HD domain-containing protein); A0A453HAZ1 (Uncharacterized protein); A0A453IRX2 (PUM-HD domain-containing protein); A0A453IRX7 (PUM-HD domain-containing protein); A0A453IVH5 (Uncharacterized protein); A0A453K4S3 (Uncharacterized protein); A0A453KE31 (Uncharacterized protein); A0A453KQZ0 (HIG1 domain-containing protein); A0A453KWM8 (Uncharacterized protein); A0A453L627 (PUM-HD domain-containing protein); A0A453NCH9 (Uncharacterized protein); A0A453PEL3 (Uncharacterized protein); A0A453PFJ8 (Uncharacterized protein); A0A453PK90 (Methyltransf_11 domain-containing protein); A0A453PLK7 (M16C_associated domain-containing protein); A0A453Q315 (PUM-HD domain-containing protein); A0A453RCS3 (Uncharacterized protein); A0A453RL74 (PUM-HD domain-containing protein); A0A453SPQ4 (Uncharacterized protein); A0A453SQ11 (Uncharacterized protein); A0A453SS26 (Uncharacterized protein)
Mixed, incl. Pumilio RNA-binding repeat, and Tautomerase/MIF superfamily: A0A452ZMN9 (Uncharacterized protein); A0A452ZXA1 (Uncharacterized protein); A0A453ADT2 (PUM-HD domain-containing protein); A0A453AP64 (Uncharacterized protein); A0A453AX49 (Uncharacterized protein); A0A453BGV3 (Uncharacterized protein); A0A453CSI9 (PUM-HD domain-containing protein); A0A453CVB9 (Phospholipid scramblase); A0A453CX50 (Dimer_Tnp_hAT domain-containing protein); A0A453D3F4 (Tafazzin family protein); A0A453FWY8 (PUM-HD domain-containing protein); A0A453GFP8 (PlsC domain-containing protein); A0A453GIN3 (Uncharacterized protein); A0A453HAZ1 (Uncharacterized protein); A0A453IRX2 (PUM-HD domain-containing protein); A0A453IVH5 (Uncharacterized protein); A0A453K4S3 (Uncharacterized protein); A0A453KE31 (Uncharacterized protein); A0A453KQZ0 (HIG1 domain-containing protein); A0A453L627 (PUM-HD domain-containing protein); A0A453NCH9 (Uncharacterized protein); A0A453PFJ8 (Uncharacterized protein); A0A453PK90 (Methyltransf_11 domain-containing protein); A0A453PLK7 (M16C_associated domain-containing protein); A0A453Q315 (PUM-HD domain-containing protein); A0A453RCS3 (Uncharacterized protein); A0A453RL74 (PUM-HD domain-containing protein); A0A453SPQ4 (Uncharacterized protein); A0A453SQ11 (Uncharacterized protein); A0A453SS26 (Uncharacterized protein)
Mixed, incl. ATP11 protein, and Respiratory chain complex III assembly: A0A452ZMN9 (Uncharacterized protein); A0A452ZXA1 (Uncharacterized protein); A0A453AX49 (Uncharacterized protein); A0A453BGV3 (Uncharacterized protein); A0A453FWY8 (PUM-HD domain-containing protein); A0A453GIN3 (Uncharacterized protein); A0A453K4S3 (Uncharacterized protein); A0A453KQZ0 (HIG1 domain-containing protein); A0A453PFJ8 (Uncharacterized protein); A0A453PK90 (Methyltransf_11 domain-containing protein); A0A453SS26 (Uncharacterized protein)
Mixed, incl. Hypoxia induced protein, domain, and Nucleic acid binding NABP: A0A452ZMN9 (Uncharacterized protein); A0A452ZXA1 (Uncharacterized protein); A0A453FWY8 (PUM-HD domain-containing protein); A0A453GIN3 (Uncharacterized protein); A0A453KQZ0 (HIG1 domain-containing protein); A0A453PK90 (Methyltransf_11 domain-containing protein)
ATP11 protein, and Respiratory chain complex III assembly: A0A453AX49 (Uncharacterized protein); A0A453BGV3 (Uncharacterized protein); A0A453K4S3 (Uncharacterized protein); A0A453PFJ8 (Uncharacterized protein); A0A453SS26 (Uncharacterized protein)
Mixed, incl. Tafazzin, and 3-UTR-mediated mRNA destabilization: A0A453AP64 (Uncharacterized protein); A0A453CVB9 (Phospholipid scramblase); A0A453CX50 (Dimer_Tnp_hAT domain-containing protein); A0A453D3F4 (Tafazzin family protein); A0A453GFP8 (PlsC domain-containing protein); A0A453HAZ1 (Uncharacterized protein); A0A453IRX2 (PUM-HD domain-containing protein); A0A453IVH5 (Uncharacterized protein); A0A453KE31 (Uncharacterized protein); A0A453NCH9 (Uncharacterized protein); A0A453RL74 (PUM-HD domain-containing protein)
Tafazzin, and 3-UTR-mediated mRNA destabilization: A0A453CVB9 (Phospholipid scramblase); A0A453CX50 (Dimer_Tnp_hAT domain-containing protein); A0A453D3F4 (Tafazzin family protein); A0A453GFP8 (PlsC domain-containing protein); A0A453RL74 (PUM-HD domain-containing protein)
Ras GTPase-activating protein-binding protein, and GSKIP domain superfamily: A0A452XIF1 (Uncharacterized protein); A0A453B5C9 (Uncharacterized protein); A0A453BTV4 (Uncharacterized protein); A0A453CF50 (Uncharacterized protein); A0A453D8P1 (Uncharacterized protein); A0A453G5G9 (Uncharacterized protein); A0A453GWH0 (PUM-HD domain-containing protein); A0A453IRX7 (PUM-HD domain-containing protein); A0A453KWM8 (Uncharacterized protein); A0A453PEL3 (Uncharacterized protein)
Ras GTPase-activating protein-binding protein, and GSKIP domain superfamily: A0A453BTV4 (Uncharacterized protein); A0A453CF50 (Uncharacterized protein); A0A453GWH0 (PUM-HD domain-containing protein); A0A453IRX7 (PUM-HD domain-containing protein); A0A453PEL3 (Uncharacterized protein)
Ras GTPase-activating protein-binding protein, and GSKIP domain superfamily: A0A452XIF1 (Uncharacterized protein); A0A453B5C9 (Uncharacterized protein); A0A453D8P1 (Uncharacterized protein); A0A453G5G9 (Uncharacterized protein); A0A453KWM8 (Uncharacterized protein)
Zinc finger, CTCHY-type: A0A452YBS1 (Uncharacterized protein); A0A453C827 (Mitochondrial inner membrane protease ATP23); A0A453D9W8 (CTCHY-type domain-containing protein); A0A453FI22 (Uncharacterized protein); A0A453HBQ9 (Uncharacterized protein); A0A453K237 (Uncharacterized protein)
Respiratory chain complex II assembly: A0A452YJD0 (Uncharacterized protein); A0A453IVR5 (Uncharacterized protein); A0A453JJ06 (Uncharacterized protein); A0A453M3Q3 (Uncharacterized protein); A0A453QR89 (Uncharacterized protein)
Multicopper oxidase, and Heme oxidation: A0A452XMI1 (Uncharacterized protein); A0A452XPU2 (Laccase); A0A452XQ06 (Uncharacterized protein); A0A452XZ94 (Laccase); A0A452YJ26 (Uncharacterized protein); A0A452ZBS8 (Plastocyanin-like domain-containing protein); A0A452ZE16 (Methyltransf_11 domain-containing protein); A0A453ANA8 (Uncharacterized protein); A0A453BEV1 (Uncharacterized protein); A0A453C6F6 (Methyltransf_11 domain-containing protein); A0A453CMY5 (Uncharacterized protein); A0A453DA14 (Uncharacterized protein); A0A453DB16 (Uncharacterized protein); A0A453ETS3 (Uncharacterized protein); A0A453FPY8 (Methyltransf_11 domain-containing protein); A0A453FWS3 (Laccase); A0A453FWV4 (Uncharacterized protein); A0A453FX19 (Laccase); A0A453FXR1 (Laccase); A0A453GG47 (Uncharacterized protein); A0A453GMP0 (Uncharacterized protein); A0A453HQE4 (Uncharacterized protein); A0A453HRC0 (Uncharacterized protein); A0A453IA63 (Laccase); A0A453IGT7 (Solute carrier family 40 protein); A0A453J2J2 (Solute carrier family 40 protein); A0A453JYJ0 (Solute carrier family 40 protein); A0A453L460 (Plastocyanin-like domain-containing protein); A0A453MAG0 (Uncharacterized protein); A0A453MY07 (Uncharacterized protein); A0A453MY50 (Uncharacterized protein); A0A453PZC6 (Laccase); A0A453PZG1 (Laccase); A0A453Q8Y4 (Plastocyanin); A0A453QAI3 (Uncharacterized protein); A0A453RXT0 (Uncharacterized protein); A0A453SE17 (Solute carrier family 40 protein); A0A453SEW6 (Uncharacterized protein)
Multicopper oxidase, and Heme oxidation: A0A452XMI1 (Uncharacterized protein); A0A452XQ06 (Uncharacterized protein); A0A452YJ26 (Uncharacterized protein); A0A452ZBS8 (Plastocyanin-like domain-containing protein); A0A452ZE16 (Methyltransf_11 domain-containing protein); A0A453ANA8 (Uncharacterized protein); A0A453BEV1 (Uncharacterized protein); A0A453C6F6 (Methyltransf_11 domain-containing protein); A0A453CMY5 (Uncharacterized protein); A0A453DA14 (Uncharacterized protein); A0A453DB16 (Uncharacterized protein); A0A453ETS3 (Uncharacterized protein); A0A453FPY8 (Methyltransf_11 domain-containing protein); A0A453FWS3 (Laccase); A0A453FWV4 (Uncharacterized protein); A0A453FX19 (Laccase); A0A453GG47 (Uncharacterized protein); A0A453GMP0 (Uncharacterized protein); A0A453HQE4 (Uncharacterized protein); A0A453HRC0 (Uncharacterized protein); A0A453IGT7 (Solute carrier family 40 protein); A0A453J2J2 (Solute carrier family 40 protein); A0A453JYJ0 (Solute carrier family 40 protein); A0A453L460 (Plastocyanin-like domain-containing protein); A0A453MAG0 (Uncharacterized protein); A0A453MY50 (Uncharacterized protein); A0A453PZC6 (Laccase); A0A453PZG1 (Laccase); A0A453Q8Y4 (Plastocyanin); A0A453QAI3 (Uncharacterized protein); A0A453RXT0 (Uncharacterized protein); A0A453SE17 (Solute carrier family 40 protein); A0A453SEW6 (Uncharacterized protein)
